Ubiquinone and other terpenoid-quinone biosynthesis - Herpailurus yagouaroundi (jaguarundi)
KEGG pathway pyu00130
Organism: Herpailurus yagouaroundi (jaguarundi) (Eukaryotes > Animals > Mammals > Carnivora)
Projected from a reference pathway through KEGG orthologs, so not all of it need apply to this organism.
Class: Metabolism > Metabolism of cofactors and vitamins

Ubiquinone biosynthesis, eukaryotes, 4-hydroxybenzoate + polyprenyl-PP => ubiquinone (module M00128, complete in this genome)
1) 4-Hydroxybenzoate + all-trans-Polyprenyl diphosphate => 4-Hydroxy-3-polyprenylbenzoate. all-trans-Polyprenyl diphosphate + 4-Hydroxybenzoate <=> 4-Hydroxy-3-polyprenylbenzoate + Diphosphate (R05000, EC 2.5.1.39). Catalysed by 4-hydroxybenzoate polyprenyltransferase: COQ2 (121033287).
2) 4-Hydroxy-3-polyprenylbenzoate => 3,4-Dihydroxy-5-polyprenylbenzoate. 4-Hydroxy-3-polyprenylbenzoate + 2 Reduced [2Fe-2S] ferredoxin + Oxygen + 2 H+ <=> 3,4-Dihydroxy-5-polyprenylbenzoate + 2 Oxidized [2Fe-2S] ferredoxin + H2O (R08770, EC 1.14.15.45). Catalysed by 4-hydroxy-3-polyprenylbenzoate 5-hydroxylase / 2-methoxy-6-polyprenylphenol 4-hydroxylase: COQ6 (121032029).
3) 3,4-Dihydroxy-5-polyprenylbenzoate => 3-Methoxy-4-hydroxy-5-polyprenylbenzoate. 3,4-Dihydroxy-5-polyprenylbenzoate + S-Adenosyl-L-methionine <=> 3-Methoxy-4-hydroxy-5-polyprenylbenzoate + S-Adenosyl-L-homocysteine (R08771, EC 2.1.1.114). Catalysed by polyprenyldihydroxybenzoate methyltransferase / 3-demethylubiquinol 3-O-methyltransferase: COQ3 (121029819).
4) 3-Methoxy-4-hydroxy-5-polyprenylbenzoate => 2-Polyprenyl-6-methoxyphenol. 3-Methoxy-4-hydroxy-5-polyprenylbenzoate <=> 2-Polyprenyl-6-methoxyphenol + CO2 (R08772, EC 4.1.1.130). Catalysed by 4-hydroxy-3-methoxy-5-polyprenylbenzoate decarboxylase: COQ4 (121035059).
5) 2-Polyprenyl-6-methoxyphenol => 2-Methoxy-6-all-trans-polyprenyl-1,4-benzoquinol. 2-Polyprenyl-6-methoxyphenol + 2 Reduced [2Fe-2S] ferredoxin + Oxygen + 2 H+ <=> 2-Methoxy-6-all-trans-polyprenyl-1,4-benzoquinol + 2 Oxidized [2Fe-2S] ferredoxin + H2O (R13426, EC 1.14.15.46). Catalysed by 4-hydroxy-3-polyprenylbenzoate 5-hydroxylase / 2-methoxy-6-polyprenylphenol 4-hydroxylase: COQ6.
6) 2-Methoxy-6-all-trans-polyprenyl-1,4-benzoquinol => 5-Methoxy-2-methyl-3-(all-trans-polyprenyl)benzene-1,4-diol. S-Adenosyl-L-methionine + 2-Methoxy-6-all-trans-polyprenyl-1,4-benzoquinol <=> S-Adenosyl-L-homocysteine + 5-Methoxy-2-methyl-3-(all-trans-polyprenyl)benzene-1,4-diol (R09737, EC 2.1.1.201). Catalysed by 2-methoxy-6-polyprenyl-1,4-benzoquinol methylase: COQ5 (121010226).
7) 5-Methoxy-2-methyl-3-(all-trans-polyprenyl)benzene-1,4-diol <=> 2-Polyprenyl-3-methyl-6-methoxy-1,4-benzoquinone. Reaction R13456. No gene is listed for this step.
8) 2-Polyprenyl-3-methyl-6-methoxy-1,4-benzoquinone => 2-Polyprenyl-3-methyl-5-hydroxy-6-methoxy-1,4-benzoquinone. 2-Polyprenyl-3-methyl-6-methoxy-1,4-benzoquinone + NADH + Oxygen <=> 2-Polyprenyl-3-methyl-5-hydroxy-6-methoxy-1,4-benzoquinone + NAD+ + H2O (R13408, EC 1.14.13.253). Catalysed by 3-demethoxyubiquinone 3-hydroxylase (NADH): COQ7 (121019454).
9) 2-Polyprenyl-3-methyl-5-hydroxy-6-methoxy-1,4-benzoquinone <=> Ubiquinone. 2-Polyprenyl-3-methyl-5-hydroxy-6-methoxy-1,4-benzoquinone + S-Adenosyl-L-methionine <=> Ubiquinone + S-Adenosyl-L-homocysteine (R08781, EC 2.1.1.64). Catalysed by polyprenyldihydroxybenzoate methyltransferase / 3-demethylubiquinol 3-O-methyltransferase: COQ3.

Further reactions
5-Methoxy-2-methyl-3-(all-trans-polyprenyl)benzene-1,4-diol => 3-Demethylubiquinol. 5-Methoxy-2-methyl-3-(all-trans-polyprenyl)benzene-1,4-diol + Reduced acceptor + Oxygen <=> 3-Demethylubiquinol + Acceptor + H2O (R12067, EC 1.14.99.60). Catalysed by 3-demethoxyubiquinol 3-hydroxylase: COQ7.
Phylloquinol => Vitamin K1 epoxide. Gla protein + Vitamin K1 epoxide + H2O <=> Gla protein precursor + Phylloquinol + CO2 + Oxygen (R05144, EC 4.1.1.90). Catalysed by vitamin K-dependent gamma-carboxylase: GGCX (121019159).
Vitamin K1 epoxide => Phylloquinone. Phylloquinone + Oxidized dithiothreitol + H2O <=> Vitamin K1 epoxide + Dithiothreitol (R03511, EC 1.17.4.4). Catalysed by vitamin-K-epoxide reductase (warfarin-sensitive): VKORC1L1 (121017459), VKORC1 (121022198).
Phylloquinone => Phylloquinol. Phylloquinone + NADH + H+ <=> Phylloquinol + NAD+ (R03816, EC 1.6.5.2). Catalysed by NAD(P)H dehydrogenase (quinone): NQO1 (121009727).
Links 2-Polyprenyl-3-methyl-6-methoxy-1,4-benzoquinone and 2-Polyprenyl-3-methyl-5-hydroxy-6-methoxy-1,4-benzoquinone. 2-Polyprenyl-3-methyl-6-methoxy-1,4-benzoquinone + Reduced acceptor + Oxygen <=> 2-Polyprenyl-3-methyl-5-hydroxy-6-methoxy-1,4-benzoquinone + Acceptor + H2O (R08775, EC 1.14.13.-). Catalysed by 3-demethoxyubiquinol 3-hydroxylase: COQ7.
Menaquinol => 2,3-Epoxymenaquinone. 2,3-Epoxymenaquinone + Gla protein + H2O <=> Menaquinol + Gla protein precursor + CO2 + Oxygen (R09991, EC 4.1.1.90). Catalysed by vitamin K-dependent gamma-carboxylase: GGCX.
2,3-Epoxymenaquinone => Menaquinone. 2,3-Epoxymenaquinone + Dithiothreitol <=> Menaquinone + Oxidized dithiothreitol + H2O (R09992, EC 1.17.4.4). Catalysed by vitamin-K-epoxide reductase (warfarin-sensitive): VKORC1L1, VKORC1.
Menaquinone => Menaquinol. Menaquinone + H+ + NADH <=> Menaquinol + NAD+ (R02964, EC 1.6.5.2). Catalysed by NAD(P)H dehydrogenase (quinone): NQO1.
L-Tyrosine => 3-(4-Hydroxyphenyl)pyruvate. L-Tyrosine + 2-Oxoglutarate <=> 3-(4-Hydroxyphenyl)pyruvate + L-Glutamate (R00734, EC 2.6.1.5). Catalysed by tyrosine aminotransferase: TAT (121009752).
3-(4-Hydroxyphenyl)pyruvate => Homogentisate. 3-(4-Hydroxyphenyl)pyruvate + Oxygen <=> Homogentisate + CO2 (R02521, EC 1.13.11.27). Catalysed by 4-hydroxyphenylpyruvate dioxygenase: HPD (121010359).
2-Hexaprenyl-3-methyl-5-hydroxy-6-methoxy-1,4-benzoquinone => Ubiquinone. 2-Hexaprenyl-3-methyl-5-hydroxy-6-methoxy-1,4-benzoquinone + S-Adenosyl-L-methionine <=> Ubiquinone-6 + S-Adenosyl-L-homocysteine (R02175, EC 2.1.1.64). Catalysed by polyprenyldihydroxybenzoate methyltransferase / 3-demethylubiquinol 3-O-methyltransferase: COQ3.
S-Adenosyl-L-methionine + 3-Demethylubiquinone-9 <=> S-Adenosyl-L-homocysteine + Ubiquinone-9 (R07235, EC 2.1.1.64). Catalysed by polyprenyldihydroxybenzoate methyltransferase / 3-demethylubiquinol 3-O-methyltransferase: COQ3.
2-Polyprenyl-6-methoxyphenol + Oxygen <=> 2-Polyprenyl-6-methoxy-1,4-benzoquinone + H2O (R08773, EC 1.14.13.-). Catalysed by 4-hydroxy-3-polyprenylbenzoate 5-hydroxylase / 2-methoxy-6-polyprenylphenol 4-hydroxylase: COQ6.
2-Polyprenyl-6-methoxy-1,4-benzoquinone + S-Adenosyl-L-methionine <=> 2-Polyprenyl-3-methyl-6-methoxy-1,4-benzoquinone + S-Adenosyl-L-homocysteine (R08774). Catalysed by 2-methoxy-6-polyprenyl-1,4-benzoquinol methylase: COQ5.

Modules complete in this genome
Ubiquinone biosynthesis, eukaryotes, 4-hydroxybenzoate + polyprenyl-PP => ubiquinone (M00128)
